Vancomycin resistance - Sulfuricurvum kujiense
KEGG pathway sku01502
Organism: Sulfuricurvum kujiense (Prokaryotes > Bacteria > Campylobacterota > Sulfuricurvum)
Derived from the reference map by orthology, which does not show that the pathway is active here.
Only part of this genome's gene assignments is listed here.
Class: Human Diseases > Drug resistance: antimicrobial

## Genes
- Sulku_0361: Phospho-N-acetylmuramoyl-pentapeptide-transferase [K01000; EC 2.7.8.13]
- Sulku_2174: alanine racemase [K01775; EC 5.1.1.1]
- Sulku_0941: D-alanine/D-alanine ligase [K01921; EC 6.3.2.4]
- Sulku_0943: Mur ligase middle domain protein [K01929; EC 6.3.2.10]
- Sulku_2246: UDP-N-acetylglucosamine--N-acetylmuramyl-(pentapeptide) pyrophosphoryl-undecaprenol N-acetylglucosamine transferase [K02563; EC 2.4.1.227]
